7-cyano-7-deazaguanine biosynthesis in Halomonas salipaludis

Class: Purine metabolism. Proteins placed by automatic annotation (unreviewed entries).

Member: 6-carboxytetrahydropterin synthase (EC 4.1.2.50). Genes: CK498_12835 (A0A2A2EWW7), CK498_01245 (A0A2A2F2Y6)
  7,8-dihydroneopterin 3'-triphosphate + H2O = 6-carboxy-5,6,7,8-tetrahydropterin + triphosphate + acetaldehyde + 2 H(+) [RHEA:27966]
Member: 7-carboxy-7-deazaguanine synthase (EC 4.3.99.3). Genes: queE (CK498_01250, A0A2A2F266)
  6-carboxy-5,6,7,8-tetrahydropterin + H(+) = 7-carboxy-7-carbaguanine + NH4(+) [RHEA:27974]
Member: 7-cyano-7-deazaguanine synthase (EC 6.3.4.20). Genes: queC (CK498_01255, A0A2A2F320)
  7-carboxy-7-carbaguanine + NH4(+) + 2 ATP = 7-cyano-7-carbaguanine + 2 AMP + 2 diphosphate + 2 H(+) [RHEA:27982]
